Organism: Planktothrix agardhii NIVA-CYA 126/8. Proteins placed by automatic annotation (unreviewed entries).

Other members. Genes: lspA (A19Y_0299, A0A073CD01)

Pathway: lipoprotein biosynthesis (signal peptide cleavage) (protein modification) in Planktothrix agardhii NIVA-CYA 126/8.
